MapMan bin: Vesicle trafficking > post-Golgi trafficking > clathrin coated vesicle (CCV) machinery
Species: Vaccinium macrocarpon
Database: MapMan bin assignment (PLAZA 5.0)
Identifier: 22.3.1
Parent bin: Vesicle trafficking > post-Golgi trafficking
Child terms with annotated genes: Vesicle trafficking > post-Golgi trafficking > clathrin coated vesicle (CCV) machinery > clathrin triskelion structure (7); Vesicle trafficking > post-Golgi trafficking > clathrin coated vesicle (CCV) machinery > AP-1 trans-Golgi network cargo adaptor complex (6); Vesicle trafficking > post-Golgi trafficking > clathrin coated vesicle (CCV) machinery > AP-2 cargo adaptor complex (6); Vesicle trafficking > post-Golgi trafficking > clathrin coated vesicle (CCV) machinery > AP-3 cargo adaptor complex (3); Vesicle trafficking > post-Golgi trafficking > clathrin coated vesicle (CCV) machinery > AP-4 vacuole cargo adaptor complex (4); Vesicle trafficking > post-Golgi trafficking > clathrin coated vesicle (CCV) machinery > AP-5 cargo adaptor complex (3); Vesicle trafficking > post-Golgi trafficking > clathrin coated vesicle (CCV) machinery > TPLATE cargo co-adaptor complex (8); Vesicle trafficking > post-Golgi trafficking > clathrin coated vesicle (CCV) machinery > CCV accessory factor activities (13); Vesicle trafficking > post-Golgi trafficking > clathrin coated vesicle (CCV) machinery > CCV plasma membrane detachment (1)

Vesicle trafficking > post-Golgi trafficking > clathrin coated vesicle (CCV) machinery > clathrin triskelion structure (7):
vmacro03849, vmacro06959, vmacro10032, vmacro10053, vmacro12285, vmacro20250, vmacro22161

Vesicle trafficking > post-Golgi trafficking > clathrin coated vesicle (CCV) machinery > AP-1 trans-Golgi network cargo adaptor complex (6):
vmacro01131, vmacro00780, vmacro13146, vmacro12507, vmacro01188, vmacro13195

Vesicle trafficking > post-Golgi trafficking > clathrin coated vesicle (CCV) machinery > AP-2 cargo adaptor complex (6):
- vmacro13146
- vmacro03226
- vmacro13195
- vmacro14166
- vmacro14382
- vmacro23023

Vesicle trafficking > post-Golgi trafficking > clathrin coated vesicle (CCV) machinery > AP-3 cargo adaptor complex (3):
vmacro17703, vmacro10228, vmacro01586

Vesicle trafficking > post-Golgi trafficking > clathrin coated vesicle (CCV) machinery > AP-4 vacuole cargo adaptor complex (4):
vmacro06264, vmacro05359, vmacro00098, vmacro21332

Vesicle trafficking > post-Golgi trafficking > clathrin coated vesicle (CCV) machinery > AP-5 cargo adaptor complex (3):
vmacro08246, vmacro11753, vmacro16011

Vesicle trafficking > post-Golgi trafficking > clathrin coated vesicle (CCV) machinery > TPLATE cargo co-adaptor complex (8):
vmacro01644 vmacro06144 vmacro17935 vmacro18325 vmacro20098 vmacro20625 vmacro20748 vmacro21789

Vesicle trafficking > post-Golgi trafficking > clathrin coated vesicle (CCV) machinery > CCV accessory factor activities (13):
vmacro00857 vmacro01805 vmacro02849 vmacro03434 vmacro09361 vmacro10665 vmacro12740 vmacro14671 vmacro18871 vmacro19908 vmacro20816 vmacro21623 vmacro21661

Vesicle trafficking > post-Golgi trafficking > clathrin coated vesicle (CCV) machinery > CCV plasma membrane detachment (1):
- vmacro01684
